Pyrimidine biosynthesis in Candidatus Saccharibacteria bacterium oral taxon 488 AC001

Genome GCA_005697215.1 (Other_Bacteria); 5 of 10 orthologous groups present.

- PyrD, Dihydroorotate dehydrogenase (COG0167; EC 1.3.5.2): FBF24_00750 (QCT40423.1, 379 aa)
  (S)-dihydroorotate + a quinone = orotate + a quinol
- Adk, Adenylate kinase (COG0563; EC 2.7.4.3): FBF24_00855 (QCT40442.1, 183 aa)
  AMP + ATP = 2 ADP
- PyrH, Uridylate kinase (COG0528; EC 2.7.4.22): FBF24_00315 (QCT40349.1, 234 aa)
  UMP + ATP = UDP + ADP
- Ndk, Nucleoside diphosphate kinase (COG0105; EC 2.7.4.6): FBF24_00570 (QCT41161.1, 167 aa)
  (1) a ribonucleoside 5'-diphosphate + ATP = a ribonucleoside 5'-triphosphate + ADP. (2) a 2'-deoxyribonucleoside 5'-diphosphate + ATP = a 2'-deoxyribonucleoside 5'-triphosphate + ADP
- PyrG, CTP synthase (UTP-ammonia lyase) (COG0504; EC 6.3.4.2): FBF24_00295 (QCT40345.1, 533 aa)
  UTP + L-glutamine + ATP + H2O = CTP + L-glutamate + ADP + phosphate + 2 H(+)
Not found in this genome: PyrB (COG0540), PyrC (COG0418), AllB (COG0044), PyrE (COG0461), PyrF (COG0284)
